Organism: Croceimicrobium hydrocarbonivorans. Proteins placed by automatic annotation (unreviewed entries).

Member: D-alanine--D-alanine ligase (EC 6.3.2.4). Genes: ddl (H4K34_03560, A0A7H0VGT2)
  2 D-alanine + ATP = D-alanyl-D-alanine + ADP + phosphate + H(+) [RHEA:11224]
Member: UDP-N-acetylmuramate dehydrogenase (EC 1.3.1.98). Genes: murB (H4K34_15090, A0A7H0VK33)
  UDP-N-acetyl-alpha-D-muramate + NADP(+) = UDP-N-acetyl-3-O-(1-carboxyvinyl)-alpha-D-glucosamine + NADPH + H(+) [RHEA:12248]
Member: glutamate racemase (EC 5.1.1.3). Genes: murI (H4K34_06120, A0A7H0VI64)
  L-glutamate = D-glutamate [RHEA:12813]
Member: UDP-N-acetylmuramoyl-L-alanine--D-glutamate ligase (EC 6.3.2.9). Genes: murD (H4K34_05890, A0A7H0VI23)
  UDP-N-acetyl-alpha-D-muramoyl-L-alanine + D-glutamate + ATP = UDP-N-acetyl-alpha-D-muramoyl-L-alanyl-D-glutamate + ADP + phosphate + H(+) [RHEA:16429]
Member: UDP-N-acetylglucosamine 1-carboxyvinyltransferase (EC 2.5.1.7). Genes: murA (H4K34_13195, A0A7H0VC79)
  phosphoenolpyruvate + UDP-N-acetyl-alpha-D-glucosamine = UDP-N-acetyl-3-O-(1-carboxyvinyl)-alpha-D-glucosamine + phosphate [RHEA:18681]
Member: UDP-N-acetylmuramate--L-alanine ligase (EC 6.3.2.8). Genes: murC (H4K34_05905, A0A7H0VI26)
  UDP-N-acetyl-alpha-D-muramate + L-alanine + ATP = UDP-N-acetyl-alpha-D-muramoyl-L-alanine + ADP + phosphate + H(+) [RHEA:23372]
Member: UDP-N-acetylmuramoyl-L-alanyl-D-glutamate--2,6-diaminopimelate ligase (EC 6.3.2.13). Genes: murE (H4K34_05880, A0A7H0VI21)
  UDP-N-acetyl-alpha-D-muramoyl-L-alanyl-D-glutamate + meso-2,6-diaminopimelate + ATP = UDP-N-acetyl-alpha-D-muramoyl-L-alanyl-gamma-D-glutamyl-meso-2,6-diaminopimelate + ADP + phosphate + H(+) [RHEA:23676]
Member: UDP-N-acetylmuramoyl-tripeptide--D-alanyl-D-alanine ligase (EC 6.3.2.10). Genes: murF (H4K34_04400, A0A7H0VH88)
  D-alanyl-D-alanine + UDP-N-acetyl-alpha-D-muramoyl-L-alanyl-gamma-D-glutamyl-meso-2,6-diaminopimelate + ATP = UDP-N-acetyl-alpha-D-muramoyl-L-alanyl-gamma-D-glutamyl-meso-2,6-diaminopimeloyl-D-alanyl-D-alanine + ADP + phosphate + H(+) [RHEA:28374]
Member: phospho-N-acetylmuramoyl-pentapeptide-transferase (EC 2.7.8.13). Genes: mraY (H4K34_05885, A0A7H0VI22)
  UDP-N-acetyl-alpha-D-muramoyl-L-alanyl-gamma-D-glutamyl-meso-2,6-diaminopimeloyl-D-alanyl-D-alanine + di-trans,octa-cis-undecaprenyl phosphate = di-trans,octa-cis-undecaprenyl diphospho-N-acetyl-alpha-D-muramoyl-L-alanyl-D-glutamyl-meso-2,6-diaminopimeloyl-D-alanyl-D-alanine + UMP [RHEA:28386]
Member: undecaprenyldiphospho-muramoylpentapeptide beta-N-acetylglucosaminyltransferase (EC 2.4.1.227). Genes: murG (H4K34_05900, A0A7H0VI25)
  di-trans,octa-cis-undecaprenyl diphospho-N-acetyl-alpha-D-muramoyl-L-alanyl-D-glutamyl-meso-2,6-diaminopimeloyl-D-alanyl-D-alanine + UDP-N-acetyl-alpha-D-glucosamine = di-trans,octa-cis-undecaprenyl diphospho-[N-acetyl-alpha-D-glucosaminyl-(1->4)]-N-acetyl-alpha-D-muramoyl-L-alanyl-D-glutamyl-meso-2,6-diaminopimeloyl-D-alanyl-D-alanine + UDP + H(+) [RHEA:31227]

Pathway: peptidoglycan biosynthesis (cell wall biogenesis) in Croceimicrobium hydrocarbonivorans.
